Carbohydrate metabolism > sucrose metabolism > biosynthesis > cytosolic phosphoglucomutase
Lonicera japonica, MapMan bin assignment (PLAZA 5.0)

Identifier: 3.1.2.5
Parent bin: Carbohydrate metabolism > sucrose metabolism > biosynthesis

Genes assigned to this bin (1):
- Lj3A866T68
